Organism: Leisingera methylohalidivorans DSM 14336 MB2, genome GCF_000511355.1 (Alphaproteobacteria); 7 of 12 orthologous groups of one pathway present.

- ribA, GTP cyclohydrolase II (COG0807; EC 3.5.4.25): METH_RS12440 (WP_024090827.1, 375 aa), METH_RS18355 (WP_024091976.1, 362 aa)
- RibD1, Diaminohydroxyphosphoribosylaminopyrimidine deaminase (COG0117; EC 3.5.4.26): METH_RS12470 (WP_084013789.1, 365 aa)
- RibD2, 5-amino-6-(5-phosphoribosylamino)uracil reductase (COG1985; EC 1.1.1.193): METH_RS12470 (WP_084013789.1, 365 aa)
- RibB, 3,4-dihydroxy-2-butanone 4-phosphate synthase (COG0108; EC 4.1.99.12): METH_RS12440 (WP_024090827.1, 375 aa)
- RibE, 6,7-dimethyl-8-ribityllumazine synthase (COG0054; EC 2.5.1.78): METH_RS12435 (WP_024090826.1, 183 aa), METH_RS19690 (WP_024092233.1, 145 aa)
- RibC, Riboflavin synthase (COG0307; EC 2.5.1.9): METH_RS12450 (WP_024090828.1, 195 aa)
- RibF1, FAD synthase (COG0196; EC 2.7.7.2): METH_RS04650 (WP_024089259.1, 310 aa)
Not found in this genome: gch3 (COG2429), ArfB (COG1402), RibCA (COG1731), RifK (COG1339), RibL (COG0615)

Pathway or system: Riboflavin/FAD biosynthesis.
